Organism: Paroceanicella profunda. Proteins placed by automatic annotation (unreviewed entries).

Sub-pathway: 5-aminolevulinate from glycine
Step 1 of 1: 5-aminolevulinate synthase (EC 2.3.1.37). Genes: hemA (FDP22_06165, A0A5B8FVL2)
  succinyl-CoA + glycine + H(+) = 5-aminolevulinate + CO2 + CoA [RHEA:12921]

Sub-pathway: coproporphyrinogen-III from 5-aminolevulinate
Step 1 of 4: porphobilinogen synthase (EC 4.2.1.24). Genes: hemB (FDP22_14810, A0A5B8FZU8)
  2 5-aminolevulinate = porphobilinogen + 2 H2O + H(+) [RHEA:24064]
Step 2 of 4: hydroxymethylbilane synthase (EC 2.5.1.61). Genes: hemC (FDP22_06475, A0A5B8FW71)
  4 porphobilinogen + H2O = hydroxymethylbilane + 4 NH4(+) [RHEA:13185]
Step 4 of 4: uroporphyrinogen decarboxylase (EC 4.1.1.37). Genes: hemE (FDP22_06175, A0A5B8FRP9)
  uroporphyrinogen III + 4 H(+) = coproporphyrinogen III + 4 CO2 [RHEA:19865]

Sub-pathway: protoporphyrinogen-IX from coproporphyrinogen-III (AdoMet route)
Step 1 of 1: coproporphyrinogen dehydrogenase (EC 1.3.98.3). Genes: hemN (FDP22_08085, A0A5B8FWA3)
  coproporphyrinogen III + 2 S-adenosyl-L-methionine = protoporphyrinogen IX + 2 5'-deoxyadenosine + 2 L-methionine + 2 CO2 [RHEA:15425]

Sub-pathway: protoporphyrin-IX from protoporphyrinogen-IX
Step 1 of 1. Genes: hemJ (FDP22_05600, A0A5B8FRE9), FDP22_13845 (A0A5B8G2D7)
  protoporphyrinogen IX + 3 A = protoporphyrin IX + 3 AH2 [RHEA:62000]

Pathway: protoporphyrin-IX biosynthesis (porphyrin-containing compound metabolism) in Paroceanicella profunda.
